A KEGG organism pathway
Organism: Arcanobacterium haemolyticum (Prokaryotes > Bacteria > Actinomycetota > Arcanobacterium)
Genes are placed on KEGG's reference pathway by orthology. The organism may not use every step.

## Reaction sequence 1 (genes listed for only part of it)
(1) Tetrahydrofolate <=> 5,10-Methylenetetrahydrofolate. 5,10-Methylenetetrahydrofolate + Glycine + H2O <=> Tetrahydrofolate + L-Serine (R00945, EC 2.1.2.1). Catalysed by glycine hydroxymethyltransferase: Arch_1276.
(2) 5,10-Methylenetetrahydrofolate <=> 5,10-Methenyltetrahydrofolate. 5,10-Methylenetetrahydrofolate + NADP+ <=> 5,10-Methenyltetrahydrofolate + NADPH (R01220, EC 1.5.1.5). Catalysed by methylenetetrahydrofolate dehydrogenase (NADP+) / methenyltetrahydrofolate cyclohydrolase: Arch_1275.
(3) 5,10-Methenyltetrahydrofolate <=> 10-Formyltetrahydrofolate. 5,10-Methenyltetrahydrofolate + H2O <=> 10-Formyltetrahydrofolate + H+ (R01655, EC 3.5.4.9). Catalysed by methylenetetrahydrofolate dehydrogenase (NADP+) / methenyltetrahydrofolate cyclohydrolase: Arch_1275.
(4) 10-Formyltetrahydrofolate <=> Tetrahydrofolate. Reaction R00943. No gene is listed for this step.

## Further reactions
- L-Methionine => S-Adenosyl-L-methionine. Orthophosphate + Diphosphate + S-Adenosyl-L-methionine <=> ATP + L-Methionine + H2O (R00177, EC 2.5.1.6). Catalysed by S-adenosylmethionine synthetase: Arch_0517, Arch_0856.
- 5,10-Methylenetetrahydrofolate <=> Dihydrofolate. dUMP + 5,10-Methylenetetrahydrofolate <=> Dihydrofolate + dTMP (R02101, EC 2.1.1.45). Catalysed by thymidylate synthase: Arch_0409.
- Dihydrofolate <=> Tetrahydrofolate. Tetrahydrofolate + NAD+ <=> Dihydrofolate + NADH + H+ (R00936, EC 1.5.1.3). Catalysed by dihydrofolate reductase: Arch_0408.
- Dihydrofolate <=> Tetrahydrofolate. Tetrahydrofolate + NADP+ <=> Dihydrofolate + NADPH + H+ (R00939, EC 1.5.1.3). Catalysed by dihydrofolate reductase: Arch_0408.
- Folinic acid => 5,10-Methenyltetrahydrofolate. ATP + Folinic acid + H+ <=> ADP + Orthophosphate + 5,10-Methenyltetrahydrofolate (R02301, EC 6.3.3.2). Catalysed by 5-formyltetrahydrofolate cyclo-ligase: Arch_1610.
- 10-Formyltetrahydrofolate => Tetrahydrofolate. 10-Formyltetrahydrofolate + H2O <=> Formate + Tetrahydrofolate (R00944, EC 3.5.1.10). Catalysed by formyltetrahydrofolate deformylase: Arch_1277.
- Folate => Tetrahydrofolate. Tetrahydrofolate + 2 NAD+ <=> Folate + 2 NADH + 2 H+ (R00937, EC 1.5.1.3). Catalysed by dihydrofolate reductase: Arch_0408.
- Folate => Tetrahydrofolate. Tetrahydrofolate + 2 NADP+ <=> Folate + 2 NADPH + 2 H+ (R00940, EC 1.5.1.3). Catalysed by dihydrofolate reductase: Arch_0408.
- Folate <=> Dihydrofolate. Dihydrofolate + NAD+ <=> Folate + NADH + H+ (R02235, EC 1.5.1.3). Catalysed by dihydrofolate reductase: Arch_0408.
- Folate <=> Dihydrofolate. Dihydrofolate + NADP+ <=> Folate + NADPH + H+ (R02236, EC 1.5.1.3). Catalysed by dihydrofolate reductase: Arch_0408.

## Other genes on the map
- Arch_0736: dihydrolipoamide dehydrogenase [K00382; EC 1.8.1.4]

Name of this pathway: One carbon pool by folate - Arcanobacterium haemolyticum
KEGG pathway ahe00670
Class: Metabolism > Metabolism of cofactors and vitamins
